Organism: Brassica rapa FPsc
Source: Brapa_fpscCyc enzyme list, placed on PMN pathways by enzyme name (computationally predicted pathway/genome database)

Steps:
1. geranyl diphosphate + 7 3-methylbut-3-en-1-yl diphosphate => all-trans-nonaprenyl diphosphate + 7 diphosphate (EC 2.5.1.84)
   enzyme: solanesyl diphosphate synthase, encoded by Brara.F01193, Brara.G03590

Genes (2): Brara.F01193, Brara.G03590

This is the pathway nonaprenyl diphosphate biosynthesis I

Identifier: PWY-5805
Synonyms: solanesyl diphosphate biosynthesis; solanesyl pyrophosphate biosynthesis
Pathway class: All-trans Polyprenyl Diphosphate Biosynthesis
Part of: superpathway of plastoquinol biosynthesis
Linked pathways: all-trans-nonaprenyl diphosphate -> demethylmenaquinol-9 biosynthesis; all-trans-nonaprenyl diphosphate -> demethylmenaquinol-9 biosynthesis
Evidence in the reference record: experimental

Summary (from the reference record of this pathway):
Summary from MetaCyc: Isoprenoids are among the most diverse and widely distributed natural compounds. They include both essential products (sterols, quinones, prenylated proteins, chlorophylls) and secondary metabolites (plant terpenoids and hormones) [PMID 15024605]. In this pathway geranyl diphosphate and multiple units of isopentenyl diphosphate (IPP) undergo a series of polymerizations to form a polyisoprenoid chain of nine units, known as all-trans-nonaprenyl diphosphate or solanesyl diphosphate. The sequential addition of isoprenyl units to geranyl diphosphate is performed by polyprenyl diphosphate synthase enzymes such as the Rhodobacter capsulatus enzyme solanesyl diphosphate synthase. Isoprenoid units are added to a maximal length that is determined by the specific enzyme. Most organisms generate polyprenyl chains of predominantly one length. Once completed, the polyprenyl chain is incorporated into other molecules, such as quinones. On the other hand, the enzyme that attaches the polyprenyl chain to the quinone precursor molecule does not have a preference towards a particular length. Thus, the length of the polyprenyl chain in the mature quinone molecule is determined by the predominant polyprenyl diphosphate synthase enzyme of the organism. Quinones with nine isoprenyl units in the side chains are very common. They are the predominant form of plastoquinones, found in green plants and cyanobacteria, and are the major quinones in some large Gram-negative and Gram-positive genera, including the Pseudomonads and the Streptococci. For a review detailing the distribution of polyprenyl chain length in different bacteria, see [PMID 7022156]. Nine-isoprenyl quinones are also found in many animals, including the rat.
